Pentose phosphate pathway in Limnoglobus roseus PX52

Genome GCF_008254045.1 (Planctomycetota); 8 of 8 orthologous groups present.

- Zwf, Glucose-6-phosphate dehydrogenase (COG0364; EC 1.1.1.49): PX52LOC_RS26890 (WP_149112987.1, 490 aa)
- Pgl, 6-phosphogluconolactonase (COG0363; EC 3.1.1.31): PX52LOC_RS20865 (WP_149111910.1, 623 aa)
- Gnd, 6-phosphogluconate dehydrogenase (COG0362; EC 1.1.1.44): PX52LOC_RS13580 (WP_149110605.1, 485 aa)
- Rpe, Ribulose-5-phosphate 3-epimerase (COG0036; EC 5.1.3.1): PX52LOC_RS25015 (WP_149112643.1, 222 aa), PX52LOC_RS35405 (WP_149114507.1, 366 aa)
- RpiA, Ribose 5-phosphate isomerase A (COG0120; EC 5.3.1.6): PX52LOC_RS01185 (WP_149108363.1, 223 aa)
- RpiB, Ribose 5-phosphate isomerase B (COG0698; EC 5.3.1.6): PX52LOC_RS14910 (WP_149110858.1, 152 aa)
- TktA, Transketolase (COG0021; EC 2.2.1.1): PX52LOC_RS19825 (WP_149111725.1, 688 aa)
- TalB, Transaldolase (COG0176; EC 2.2.1.2): PX52LOC_RS39895 (WP_149115322.1, 355 aa)
